Glyoxylate cycle in Acinetobacter baumannii

Class: Carbohydrate metabolism. Proteins placed by automatic annotation (unreviewed entries).

Sub-pathway: (S)-malate from isocitrate
Step 2 of 2: malate synthase (EC 2.3.3.9). Genes: glcB (ABUW_2234, A0A059ZRX9)
  glyoxylate + acetyl-CoA + H2O = (S)-malate + CoA + H(+) [RHEA:18181]
